Organism: Zea mays
Source: MapMan bin assignment (MapMan store resource 537)

Genes assigned to this bin (20):
- LOC109942419 (homeobox-leucine zipper protein ROC8)
- LOC103629886 (homeobox-leucine zipper protein ROC8)
- LOC103652033 (uncharacterized LOC103652033)
- LOC542468 (outer cell layer 1)
- Zm00001d004230
- LOC103641332 (homeobox-leucine zipper protein ROC7)
- LOC100502181 (uncharacterized LOC100502181)
- LOC103651123 (homeobox-leucine zipper protein TF1)
- LOC100279217 (uncharacterized LOC100279217)
- LOC100279257 (uncharacterized LOC100279257)
- LOC100383907 (uncharacterized LOC100383907)
- LOC542668 (outer cell layer 2)
- LOC542010 (outer cell layer5a)
- Zm00001d040091
- LOC100275344 (uncharacterized LOC100275344)
- LOC100383453 (Homeodomain leucine zipper family IV protein)
- Zm00001d021832
- LOC109944235 (homeobox-leucine zipper protein ROC6-like)
- LOC542009 (OCL4 protein)
- LOC542008 (outer cell layer 3)

MapMan bin: RNA biosynthesis > transcriptional regulation > Homeobox  transcription factor superfamily > transcription factor (HD-ZIP IV)
Identifier: 15.5.3.3
Parent bin: RNA biosynthesis > transcriptional regulation > Homeobox  transcription factor superfamily
